Pathway: Flagellar assembly - Lactococcus taiwanensis
KEGG pathway lti02040
Organism: Lactococcus taiwanensis (Prokaryotes > Bacteria > Bacilli > Lactococcus)
The steps and any description are KEGG's general ones. This genome's genes are matched to them by orthology.
Class: Cellular Processes > Cell motility

[Genes]
* JW886_04925: amino acid ABC transporter substrate-binding protein [K02424]
* rpoD (JW886_03335): RNA polymerase sigma factor RpoD [K03086]
